Hydrogen sulfide biosynthesis in Maritimibacter harenae

Class: Sulfur metabolism. Proteins placed by automatic annotation (unreviewed entries).

Sub-pathway: sulfite from sulfate
Step 1 of 3: sulfate adenylyltransferase (EC 2.7.7.4); adenylyl-sulfate kinase (EC 2.7.1.25). Genes: cysC (GQE99_20885, A0A845MB08)
  sulfate + ATP + H(+) = adenosine 5'-phosphosulfate + diphosphate [RHEA:18133]
  adenosine 5'-phosphosulfate + ATP = 3'-phosphoadenylyl sulfate + ADP + H(+) [RHEA:24152]
